Protein homeostasis > ubiquitin-proteasome system > 26S proteasome > 19S regulatory particle > non-ATPase components
Gossypium hirsutum, MapMan bin assignment (PLAZA 5.0)

Identifier: 19.2.5.2.2
Parent bin: Protein homeostasis > ubiquitin-proteasome system > 26S proteasome > 19S regulatory particle
Child terms with annotated genes: Protein homeostasis > ubiquitin-proteasome system > 26S proteasome > 19S regulatory particle > non-ATPase components > regulatory component RPN1 (4); Protein homeostasis > ubiquitin-proteasome system > 26S proteasome > 19S regulatory particle > non-ATPase components > regulatory component RPN11 (6); Protein homeostasis > ubiquitin-proteasome system > 26S proteasome > 19S regulatory particle > non-ATPase components > regulatory component RPN12 (2); Protein homeostasis > ubiquitin-proteasome system > 26S proteasome > 19S regulatory particle > non-ATPase components > regulatory component RPN13 (2); Protein homeostasis > ubiquitin-proteasome system > 26S proteasome > 19S regulatory particle > non-ATPase components > regulatory component RPN2 (8); Protein homeostasis > ubiquitin-proteasome system > 26S proteasome > 19S regulatory particle > non-ATPase components > regulatory component RPN3 (4); Protein homeostasis > ubiquitin-proteasome system > 26S proteasome > 19S regulatory particle > non-ATPase components > regulatory component RPN5 (4); Protein homeostasis > ubiquitin-proteasome system > 26S proteasome > 19S regulatory particle > non-ATPase components > regulatory component RPN6 (5); Protein homeostasis > ubiquitin-proteasome system > 26S proteasome > 19S regulatory particle > non-ATPase components > regulatory component RPN7 (7); Protein homeostasis > ubiquitin-proteasome system > 26S proteasome > 19S regulatory particle > non-ATPase components > regulatory component RPN8 (4); Protein homeostasis > ubiquitin-proteasome system > 26S proteasome > 19S regulatory particle > non-ATPase components > regulatory component RPN9 (6); Protein homeostasis > ubiquitin-proteasome system > 26S proteasome > 19S regulatory particle > non-ATPase components > regulatory component RPN10 (7)

Protein homeostasis > ubiquitin-proteasome system > 26S proteasome > 19S regulatory particle > non-ATPase components > regulatory component RPN1 (4):
- Gohir.A01G019500
- Gohir.A12G139150
- Gohir.D01G018000
- Gohir.D08G188500

Protein homeostasis > ubiquitin-proteasome system > 26S proteasome > 19S regulatory particle > non-ATPase components > regulatory component RPN11 (6):
- Gohir.A06G016800
- Gohir.A03G077600
- Gohir.D02G092400
- Gohir.A05G201200
- Gohir.D05G204300
- Gohir.D06G014900

Protein homeostasis > ubiquitin-proteasome system > 26S proteasome > 19S regulatory particle > non-ATPase components > regulatory component RPN12 (2):
Gohir.1Z049372, Gohir.A08G223500

Protein homeostasis > ubiquitin-proteasome system > 26S proteasome > 19S regulatory particle > non-ATPase components > regulatory component RPN13 (2):
- Gohir.D08G027500
- Gohir.A08G017100

Protein homeostasis > ubiquitin-proteasome system > 26S proteasome > 19S regulatory particle > non-ATPase components > regulatory component RPN2 (8):
Gohir.A05G322400, Gohir.D05G324800, Gohir.D02G030800, Gohir.A09G204800, Gohir.A02G023301, Gohir.A03G094100, Gohir.D02G123300, Gohir.D09G198500

Protein homeostasis > ubiquitin-proteasome system > 26S proteasome > 19S regulatory particle > non-ATPase components > regulatory component RPN3 (4):
- Gohir.D01G160800
- Gohir.A12G036700
- Gohir.D12G035700
- Gohir.A01G169700

Protein homeostasis > ubiquitin-proteasome system > 26S proteasome > 19S regulatory particle > non-ATPase components > regulatory component RPN5 (4):
Gohir.A05G392400, Gohir.A08G225600, Gohir.D04G024700, Gohir.D08G246000

Protein homeostasis > ubiquitin-proteasome system > 26S proteasome > 19S regulatory particle > non-ATPase components > regulatory component RPN6 (5):
Gohir.D04G190800 Gohir.A13G085000 Gohir.D12G166300 Gohir.D13G078000 Gohir.A12G163300

Protein homeostasis > ubiquitin-proteasome system > 26S proteasome > 19S regulatory particle > non-ATPase components > regulatory component RPN7 (7):
Gohir.D12G190900 Gohir.A09G245000 Gohir.A12G188100 Gohir.A03G062400 Gohir.D09G245900 Gohir.D02G137350 Gohir.D03G103700

Protein homeostasis > ubiquitin-proteasome system > 26S proteasome > 19S regulatory particle > non-ATPase components > regulatory component RPN8 (4):
Gohir.A01G226100, Gohir.A04G088900, Gohir.D01G215800, Gohir.D04G129228

Protein homeostasis > ubiquitin-proteasome system > 26S proteasome > 19S regulatory particle > non-ATPase components > regulatory component RPN9 (6):
Gohir.A11G028500 Gohir.A03G000025 Gohir.A08G152800 Gohir.D11G030700 Gohir.D08G173700 Gohir.D03G176901

Protein homeostasis > ubiquitin-proteasome system > 26S proteasome > 19S regulatory particle > non-ATPase components > regulatory component RPN10 (7):
Gohir.D04G167600, Gohir.A03G204500, Gohir.D03G008500, Gohir.A04G131200, Gohir.A02G171600, Gohir.D02G225800, Gohir.A13G077200
